Organism: Halocynthiibacter styelae. Proteins placed by automatic annotation (unreviewed entries).

Sub-pathway: pyridoxine 5'-phosphate from D-erythrose 4-phosphate
Step 4 of 5: 4-hydroxythreonine-4-phosphate dehydrogenase (EC 1.1.1.262). Genes: pdxA (H1D41_10870, A0A8J7IXV1)
  4-(phosphooxy)-L-threonine + NAD(+) = 3-amino-2-oxopropyl phosphate + CO2 + NADH [RHEA:32275]
Step 5 of 5: pyridoxine 5'-phosphate synthase (EC 2.6.99.2). Genes: pdxJ (H1D41_04605, A0A8J7IW77)
  3-amino-2-oxopropyl phosphate + 1-deoxy-D-xylulose 5-phosphate = pyridoxine 5'-phosphate + phosphate + 2 H2O + H(+) [RHEA:15265]

Pathway: pyridoxine 5'-phosphate biosynthesis (cofactor biosynthesis) in Halocynthiibacter styelae.
